One subsystem of KBase model GCF_000008665.1, a genome-scale metabolic model of Archaeoglobus fulgidus DSM 4304: 3 reactions and 5 genes.
The model file names no subsystems; reactions are grouped by the subsystem or pathway that their identifiers have in BiGG, VMH, KEGG or MetaCyc, so a group may be only a fragment of its pathway.

- ATP + L-Tyrosine + L-Cysteine + 1-deoxy-D-xylulose5-phosphate -> H2O + CO2 + PPi + AMP + L-Alanine + 2 H+ + 4-Methyl-5--2-phosphoethyl-thiazole + 4-Hydroxy-benzylalcohol in the cytosol. thiazole phosphate synthesis, encoded by AF_RS02700 and iscS2 [AF_RS02865] and AF_RS03390 and AF_RS00930.
- S-Adenosyl-L-methionine + 2 H+ + Cobalt-precorrin 2 <-> S-Adenosyl-homocysteine + Cobalt-precorrin 3 in the cytosol. Cobalt-precorrin-2 C(20)-methyltransferase (EC 2.1.1.151), encoded by AF_RS03685.
- S-Adenosyl-L-methionine + 2-Demethylmenaquinone 8 -> S-Adenosyl-homocysteine + H+ + Menaquinone 8 in the cytosol. S-adenosylmethione:2-demethylmenaquinone methyltransferase, no gene assigned.

Subsystem: Cofactor and Prosthetic Group Biosynthesis